# Biotin metabolism - Pseudomonas oryziphila
KEGG pathway pory00780
Organism: Pseudomonas oryziphila (Prokaryotes > Bacteria > other Gammaproteobacteria > Pseudomonas)
Derived from the reference map by orthology, which does not show that the pathway is active here.
Class: Metabolism > Metabolism of cofactors and vitamins

Biotin biosynthesis, pimeloyl-ACP/CoA => biotin (module M00123, complete in this genome):
1. Pimeloyl-[acyl-carrier protein] => 8-Amino-7-oxononanoate. Pimeloyl-[acyl-carrier protein] + L-Alanine <=> 8-Amino-7-oxononanoate + Acyl-carrier protein + CO2 (R10124, EC 2.3.1.47). Catalysed by 8-amino-7-oxononanoate synthase: bioF (EJA05_01965).
2. New starting compound: Pimeloyl-CoA => 8-Amino-7-oxononanoate. Pimeloyl-CoA + L-Alanine <=> 8-Amino-7-oxononanoate + CoA + CO2 (R03210, EC 2.3.1.47). Catalysed by 8-amino-7-oxononanoate synthase: bioF.
3. 8-Amino-7-oxononanoate => 7,8-Diaminononanoate. S-Adenosyl-L-methionine + 8-Amino-7-oxononanoate <=> S-Adenosyl-4-methylthio-2-oxobutanoate + 7,8-Diaminononanoate (R03231, EC 2.6.1.62). Catalysed by adenosylmethionine---8-amino-7-oxononanoate aminotransferase: EJA05_25930.
4. 7,8-Diaminononanoate => Dethiobiotin. ATP + 7,8-Diaminononanoate + CO2 <=> ADP + Orthophosphate + Dethiobiotin (R03182, EC 6.3.3.3). Catalysed by dethiobiotin synthetase: bioD (EJA05_01980).
5. Dethiobiotin => Biotin. Dethiobiotin + Sulfur donor + 2 S-Adenosyl-L-methionine + 2 e- + 2 H+ <=> Biotin + 2 L-Methionine + 2 5'-Deoxyadenosine (R01078, EC 2.8.1.6). Catalysed by biotin synthase: bioB (EJA05_01960).

Pimeloyl-ACP biosynthesis, BioC-BioH pathway, malonyl-ACP => pimeloyl-ACP (module M00572, partly present):
1. Malonyl-[acyl-carrier protein] => Malonyl-[acp] methyl ester. S-Adenosyl-L-methionine + Malonyl-[acyl-carrier protein] <=> S-Adenosyl-L-homocysteine + Malonyl-[acp] methyl ester (R09543, EC 2.1.1.197). Catalysed by malonyl-CoA O-methyltransferase: bioC (EJA05_01975).
2. Malonyl-[acp] methyl ester => 3-Ketoglutaryl-[acp] methyl ester. Malonyl-[acp] methyl ester + Malonyl-[acyl-carrier protein] <=> 3-Ketoglutaryl-[acp] methyl ester + CO2 + Acyl-carrier protein (R10115, EC 2.3.1.179, 2.3.1.41). Catalysed by 3-oxoacyl-[acyl-carrier-protein] synthase I: EJA05_19325, EJA05_26450; 3-oxoacyl-[acyl-carrier-protein] synthase II: EJA05_26465, fabF (EJA05_08145).
3. 3-Ketoglutaryl-[acp] methyl ester => 3-Hydroxyglutaryl-[acp] methyl ester. 3-Ketoglutaryl-[acp] methyl ester + NADPH + H+ <=> 3-Hydroxyglutaryl-[acp] methyl ester + NADP+ (R10116, EC 1.1.1.100). Catalysed by 3-oxoacyl-[acyl-carrier protein] reductase: EJA05_24845, fabG (EJA05_26460), EJA05_07835, fabG (EJA05_08135), EJA05_13080, EJA05_13365.
4. 3-Hydroxyglutaryl-[acp] methyl ester => Enoylglutaryl-[acp] methyl ester. 3-Hydroxyglutaryl-[acp] methyl ester <=> Enoylglutaryl-[acp] methyl ester + H2O (R10117, EC 4.2.1.59). Catalysed by 3-hydroxyacyl-[acyl-carrier-protein] dehydratase: fabZ (EJA05_21990).
5. Enoylglutaryl-[acp] methyl ester => Glutaryl-[acp] methyl ester. Reaction R10118. No gene is listed for this step.
6. Glutaryl-[acp] methyl ester => 3-Ketopimeloyl-[acp] methyl ester. Glutaryl-[acp] methyl ester + Malonyl-[acyl-carrier protein] <=> 3-Ketopimeloyl-[acp] methyl ester + CO2 + Acyl-carrier protein (R10119, EC 2.3.1.179, 2.3.1.41). Catalysed by 3-oxoacyl-[acyl-carrier-protein] synthase I: EJA05_19325, EJA05_26450; 3-oxoacyl-[acyl-carrier-protein] synthase II: EJA05_26465, fabF.
7. 3-Ketopimeloyl-[acp] methyl ester => 3-Hydroxypimeloyl-[acp] methyl ester. 3-Ketopimeloyl-[acp] methyl ester + NADPH + H+ <=> 3-Hydroxypimeloyl-[acp] methyl ester + NADP+ (R10120, EC 1.1.1.100). Catalysed by 3-oxoacyl-[acyl-carrier protein] reductase: EJA05_24845, fabG, EJA05_07835, EJA05_13080, EJA05_13365.
8. 3-Hydroxypimeloyl-[acp] methyl ester => Enoylpimeloyl-[acp] methyl ester. 3-Hydroxypimeloyl-[acp] methyl ester <=> Enoylpimeloyl-[acp] methyl ester + H2O (R10121, EC 4.2.1.59). Catalysed by 3-hydroxyacyl-[acyl-carrier-protein] dehydratase: fabZ.
9. Enoylpimeloyl-[acp] methyl ester => Pimeloyl-[acyl-carrier protein] methyl ester. Reaction R10122. No gene is listed for this step.
10. Pimeloyl-[acyl-carrier protein] methyl ester => Pimeloyl-[acyl-carrier protein]. Pimeloyl-[acyl-carrier protein] methyl ester + H2O <=> Pimeloyl-[acyl-carrier protein] + Methanol (R09725, EC 3.1.1.85). Catalysed by pimeloyl-[acyl-carrier protein] methyl ester esterase: EJA05_01970.

Further reactions:
  8-Amino-7-(carboxyamino)nonanoate => Dethiobiotin. 8-Amino-7-(carboxyamino)nonanoate + ATP <=> Dethiobiotin + ADP + Orthophosphate (R12934, EC 6.3.3.3). Catalysed by dethiobiotin synthetase: bioD.
  Biotin => Biotinyl-5'-AMP. ATP + Biotin <=> Diphosphate + Biotinyl-5'-AMP (R01074, EC 6.3.4.15). Catalysed by BirA family transcriptional regulator, biotin operon repressor / biotin---[acetyl-CoA-carboxylase] ligase: birA (EJA05_02440).
  Biotinyl-5'-AMP => Holo-[carboxylase]. Biotinyl-5'-AMP + Apo-[carboxylase] <=> AMP + Holo-[carboxylase] (R05145, EC 6.3.4.15). Catalysed by BirA family transcriptional regulator, biotin operon repressor / biotin---[acetyl-CoA-carboxylase] ligase: birA.

Modules complete in this genome:
  Biotin biosynthesis, pimeloyl-ACP/CoA => biotin (M00123)
